DTTP biosynthesis in Acaromyces ingoldii

Class: Pyrimidine metabolism. Proteins placed by automatic annotation (unreviewed entries).

Member: thymidylate synthase (EC 2.1.1.45). Genes: FA10DRAFT_275735 (A0A316YNA2)
  dUMP + (6R)-5,10-methylene-5,6,7,8-tetrahydrofolate = 7,8-dihydrofolate + dTMP [RHEA:12104]
